Organism: Fundidesulfovibrio magnetotacticus. Proteins placed by automatic annotation (unreviewed entries).

Member: demethylmenaquinone methyltransferase (EC 2.1.1.163). Genes: menG_2 (NNJEOMEG_01438, A0A6V8LPF1), menG_1 (NNJEOMEG_00211, A0A6V8LRH9)
  a 2-demethylmenaquinol + S-adenosyl-L-methionine = a menaquinol + S-adenosyl-L-homocysteine + H(+) [RHEA:42640]

Pathway: ubiquinone biosynthesis (cofactor biosynthesis) in Fundidesulfovibrio magnetotacticus.
